A KEGG organism pathway
Organism: Metarhizium robertsii (Eukaryotes > Fungi > Ascomycetes > Sordariomycetes)
Projected from a reference pathway through KEGG orthologs, so not all of it need apply to this organism.

[Interactions and regulation (reference wiring, genes placed by orthology)]
- 3',5'-Cyclic AMP activates MAA_05976 [PKA]/MAA_07427 [PKA].
- MAA_02470 [GNB1] activates MAA_05388 [RHOA].

[Genes]
- MAA_02470: G protein beta subunit [K04536]
- MAA_05976: camp-dependent protein kinase catalytic subunit [K04345; EC 2.7.11.11]
- MAA_07427: cAMP dependent protein kinase 2 catalytic subunit [K04345; EC 2.7.11.11]
- MAA_03488: Guanine nucleotide-binding protein alpha subunit [K04630]
- MAA_05124: guanine nucleotide-binding protein alpha-3 subunit [K04630]
- MAA_05411: Ferroporti-1 [K14685]
- MAA_05388: Small GTPase superfamily, Rho type [K04513]
- MAA_03992: mPR-like GPCR protein [K07297]
- MAA_06115: mPR-like GPCR protein [K07297]
- MAA_09881: Hly-III-related protein [K07297]
- MAA_10263: Hly-III-related protein [K07297]

The pathway described above: Hormone signaling - Metarhizium robertsii
KEGG pathway maj04081
Class: Environmental Information Processing > Signaling molecules and interaction
